Organism: Salipiger mucosus DSM 16094. Proteins placed by automatic annotation (unreviewed entries).

Sub-pathway: chorismate from D-erythrose 4-phosphate and phosphoenolpyruvate
Step 2 of 7: 3-dehydroquinate synthase (EC 4.2.3.4). Genes: aroB (Salmuc_03977, S9QAF4)
  7-phospho-2-dehydro-3-deoxy-D-arabino-heptonate = 3-dehydroquinate + phosphate [RHEA:21968]
Step 3 of 7: 3-dehydroquinate dehydratase (EC 4.2.1.10). Genes: aroQ (Salmuc_02227, S9SBN4)
  3-dehydroquinate = 3-dehydroshikimate + H2O [RHEA:21096]
Step 4 of 7: shikimate dehydrogenase (NADP(+)) (EC 1.1.1.25). Genes: aroE (Salmuc_00974, S9RXB7)
  shikimate + NADP(+) = 3-dehydroshikimate + NADPH + H(+) [RHEA:17737]
Step 5 of 7: shikimate kinase (EC 2.7.1.71). Genes: aroK (Salmuc_03976, S9RJR1)
  shikimate + ATP = 3-phosphoshikimate + ADP + H(+) [RHEA:13121]
Step 6 of 7: 3-phosphoshikimate 1-carboxyvinyltransferase (EC 2.5.1.19). Genes: aroA (Salmuc_05628, S9QE22)
  3-phosphoshikimate + phosphoenolpyruvate = 5-O-(1-carboxyvinyl)-3-phosphoshikimate + phosphate [RHEA:21256]
Step 7 of 7: chorismate synthase (EC 4.2.3.5). Genes: aroC (Salmuc_01420, S9R4C1)
  5-O-(1-carboxyvinyl)-3-phosphoshikimate = chorismate + phosphate [RHEA:21020]

Pathway: chorismate biosynthesis (metabolic intermediate biosynthesis) in Salipiger mucosus DSM 16094.
